Protein translocation > chloroplast > outer envelope insertion system
Setaria italica, MapMan bin assignment (PLAZA 5.0)

Identifier: 23.1.1
Parent bin: Protein translocation > chloroplast
Child terms with annotated genes: Protein translocation > chloroplast > outer envelope insertion system > chaperone (AKR2) (3)

Protein translocation > chloroplast > outer envelope insertion system > chaperone (AKR2) (3):
- Seita.9G008400
- Seita.2G270900
- Seita.6G229800
